CDP-diacylglycerol biosynthesis in Tolypothrix tenuis PCC 7101

Class: Phospholipid metabolism. Proteins placed by automatic annotation (unreviewed entries).

Sub-pathway: CDP-diacylglycerol from sn-glycerol 3-phosphate
Step 3 of 3: phosphatidate cytidylyltransferase (EC 2.7.7.41). Genes: NIES37_56690 (A0A1Z4N7H6)
  a 1,2-diacyl-sn-glycero-3-phosphate + CTP + H(+) = a CDP-1,2-diacyl-sn-glycerol + diphosphate [RHEA:16229]
